S-adenosyl-L-methionine biosynthesis in Coptis chinensis

Class: Amino-acid biosynthesis. Proteins placed by automatic annotation (unreviewed entries).

Sub-pathway: S-adenosyl-L-methionine from L-methionine
Step 1 of 1: methionine adenosyltransferase (EC 2.5.1.6). Genes: IFM89_016291 (A0A835H485), IFM89_010682 (A0A835HE09), IFM89_000008 (A0A835IKC3)
  L-methionine + ATP + H2O = S-adenosyl-L-methionine + phosphate + diphosphate [RHEA:21080]

Not placed at a step:
Other members. Genes: IFM89_031679 (A0A835HNT1)
